A KEGG organism pathway
Organism: Bubalus kerabau (carabao) (Eukaryotes > Animals > Mammals > Artiodactyla)
Derived from the reference map by orthology, which does not show that the pathway is active here.
Only part of this genome's gene assignments is listed here.

Reactions:
* L-Tyrosine => L-Tyrosyl-tRNA(Tyr). ATP + L-Tyrosine + tRNA(Tyr) <=> AMP + Diphosphate + L-Tyrosyl-tRNA(Tyr) (R02918, EC 6.1.1.1). Catalysed by tyrosyl-tRNA synthetase: YARS1 (129646890), YARS2 (129646909).
* L-Arginine => L-Arginyl-tRNA(Arg). ATP + L-Arginine + tRNA(Arg) <=> AMP + Diphosphate + L-Arginyl-tRNA(Arg) (R03646, EC 6.1.1.19). Catalysed by arginyl-tRNA synthetase: RARS2 (129619979), RARS1 (129638182).
* L-Asparagine => L-Asparaginyl-tRNA(Asn). ATP + L-Asparagine + tRNA(Asn) <=> AMP + Diphosphate + L-Asparaginyl-tRNA(Asn) (R03648, EC 6.1.1.22). Catalysed by asparaginyl-tRNA synthetase: NARS1 (129636228), NARS2 (129652628).
* L-Asparaginyl-tRNA(Asn) => L-Aspartyl-tRNA(Asn). L-Asparaginyl-tRNA(Asn) + L-Glutamate + Orthophosphate + ADP <=> L-Aspartyl-tRNA(Asn) + L-Glutamine + ATP + H2O (R04212, EC 6.3.5.6). Catalysed by aspartyl-tRNA(Asn)/glutamyl-tRNA(Gln) amidotransferase subunit B: GATB (129630199).
* L-Cysteine => L-Cysteinyl-tRNA(Cys). ATP + L-Cysteine + tRNA(Cys) <=> AMP + Diphosphate + L-Cysteinyl-tRNA(Cys) (R03650, EC 6.1.1.16). Catalysed by cysteinyl-tRNA synthetase: CARS2 (129624771), CARS1 (129652217).
* L-Glutamine => Glutaminyl-tRNA. ATP + L-Glutamine + tRNA(Gln) <=> AMP + Diphosphate + Glutaminyl-tRNA (R03652, EC 6.1.1.18). Catalysed by glutaminyl-tRNA synthetase: QARS1 (129635572).
* Glutaminyl-tRNA => L-Glutamyl-tRNA(Gln). Glutaminyl-tRNA + L-Glutamate + Orthophosphate + ADP <=> L-Glutamyl-tRNA(Gln) + L-Glutamine + ATP + H2O (R03905, EC 6.3.5.7). Catalysed by aspartyl-tRNA(Asn)/glutamyl-tRNA(Gln) amidotransferase subunit B: GATB.
* Glycine => Glycyl-tRNA(Gly). ATP + Glycine + tRNA(Gly) <=> AMP + Diphosphate + Glycyl-tRNA(Gly) (R03654, EC 6.1.1.14). Catalysed by glycyl-tRNA synthetase: GARS1 (129659254).
* L-Histidine => L-Histidyl-tRNA(His). ATP + L-Histidine + tRNA(His) <=> AMP + Diphosphate + L-Histidyl-tRNA(His) (R03655, EC 6.1.1.21). Catalysed by histidyl-tRNA synthetase: HARS1 (129633654), HARS2 (129633718).
* L-Isoleucine => L-Isoleucyl-tRNA(Ile). ATP + L-Isoleucine + tRNA(Ile) <=> AMP + Diphosphate + L-Isoleucyl-tRNA(Ile) (R03656, EC 6.1.1.5). Catalysed by isoleucyl-tRNA synthetase: IARS1 (129650493), IARS2 (129652862).
* L-Leucine => L-Leucyl-tRNA. ATP + L-Leucine + tRNA(Leu) <=> AMP + Diphosphate + L-Leucyl-tRNA (R03657, EC 6.1.1.4). Catalysed by leucyl-tRNA synthetase: LARS1 (129634806), LARS2 (129635613).
* L-Lysine => L-Lysyl-tRNA. ATP + L-Lysine + tRNA(Lys) <=> AMP + Diphosphate + L-Lysyl-tRNA (R03658, EC 6.1.1.6). Catalysed by lysyl-tRNA synthetase, class II: KARS1 (129632593).
* L-Methionyl-tRNA + 10-Formyltetrahydrofolate <=> Tetrahydrofolate + N-Formylmethionyl-tRNA (R03940, EC 2.1.2.9). Catalysed by methionyl-tRNA formyltransferase: MTFMT (129620896).
* L-Phenylalanine => L-Phenylalanyl-tRNA(Phe). ATP + L-Phenylalanine + tRNA(Phe) <=> AMP + Diphosphate + L-Phenylalanyl-tRNA(Phe) (R03660, EC 6.1.1.20). Catalysed by phenylalanyl-tRNA synthetase alpha chain: FARSA (129625185), FARS2 (129645393); phenylalanyl-tRNA synthetase beta chain: FARSB (129646818).
* L-Proline => L-Prolyl-tRNA(Pro). ATP + L-Proline + tRNA(Pro) <=> AMP + Diphosphate + L-Prolyl-tRNA(Pro) (R03661, EC 6.1.1.15). Catalysed by prolyl-tRNA synthetase: PARS2 (129655413); bifunctional glutamyl/prolyl-tRNA synthetase: EPRS1 (129652857).
* L-Serine => L-Seryl-tRNA(Ser). ATP + L-Serine + tRNA(Ser) <=> AMP + Diphosphate + L-Seryl-tRNA(Ser) (R03662, EC 6.1.1.11). Catalysed by seryl-tRNA synthetase: SARS2 (129632543), SARS1 (129655018).
* L-Threonine => L-Threonyl-tRNA(Thr). ATP + L-Threonine + tRNA(Thr) <=> AMP + Diphosphate + L-Threonyl-tRNA(Thr) (R03663, EC 6.1.1.3). Catalysed by threonyl-tRNA synthetase: TARS1 (129633393), TARS3 (129634046), TARS2 (129654781).
* L-Tryptophan => L-Tryptophanyl-tRNA(Trp). ATP + L-Tryptophan + tRNA(Trp) <=> AMP + Diphosphate + L-Tryptophanyl-tRNA(Trp) (R03664, EC 6.1.1.2). Catalysed by tryptophanyl-tRNA synthetase: WARS1 (129634448), WARS2 (129654858).
* L-Valine => L-Valyl-tRNA(Val). ATP + L-Valine + tRNA(Val) <=> AMP + Diphosphate + L-Valyl-tRNA(Val) (R03665, EC 6.1.1.9). Catalysed by valyl-tRNA synthetase: VARS2 (129645708), VARS1 (129645743).
* L-Aspartate => L-Aspartyl-tRNA(Asp). tRNA(Asp) + L-Aspartate + ATP <=> L-Aspartyl-tRNA(Asp) + Diphosphate + AMP (R05577, EC 6.1.1.12). Catalysed by aspartyl-tRNA synthetase: DARS2 (129653227); aspartyl-tRNA synthetase: DARS1 (129646492).
* L-Glutamate => L-Glutamyl-tRNA(Glu). tRNA(Glu) + L-Glutamate + ATP <=> L-Glutamyl-tRNA(Glu) + Diphosphate + AMP (R05578, EC 6.1.1.17). Catalysed by glutamyl-tRNA synthetase: EARS2 (129638146); bifunctional glutamyl/prolyl-tRNA synthetase: EPRS1.
* L-Serine => L-Seryl-tRNA(Sec). ATP + L-Serine + tRNA(Sec) <=> AMP + Diphosphate + L-Seryl-tRNA(Sec) (R08218, EC 6.1.1.11). Catalysed by seryl-tRNA synthetase: SARS2, SARS1.
* L-Seryl-tRNA(Sec) => O-Phosphoseryl-tRNA(Sec). L-Seryl-tRNA(Sec) + ATP <=> O-Phosphoseryl-tRNA(Sec) + ADP (R08223, EC 2.7.1.164). Catalysed by O-phosphoseryl-tRNA(Sec) kinase: PSTK (129636479).
* O-Phosphoseryl-tRNA(Sec) => L-Selenocysteinyl-tRNA(Sec). O-Phosphoseryl-tRNA(Sec) + Selenophosphoric acid + H2O <=> L-Selenocysteinyl-tRNA(Sec) + 2 Orthophosphate (R08224, EC 2.9.1.2). Catalysed by O-phospho-L-seryl-tRNASec:L-selenocysteinyl-tRNA synthase: SEPSECS (129657715).

The pathway described above: Aminoacyl-tRNA biosynthesis - Bubalus kerabau (carabao)
KEGG pathway bke00970
Class: Genetic Information Processing > Translation
